MapMan bin: Cell division > DNA replication > initiation > GINS DNA replication fork maintenance complex > component PSF1
Species: Cucumis sativus
Database: MapMan bin assignment (MapMan store resource 536)
Identifier: 13.1.2.5.1
Parent bin: Cell division > DNA replication > initiation > GINS DNA replication fork maintenance complex

Genes assigned to this bin (1):
- csav3_7g032580
